Amino acids and related molecules in Burkholderia gladioli ATCC 10248
Subsystem of EMBL GEMs Burkholderia gladioli ATCC 10248, a genome-scale metabolic model of Burkholderia gladioli ATCC 10248. It holds 3 reactions.
The model file names no subsystems; reactions are grouped by the subsystem or pathway that their identifiers have in BiGG, VMH, KEGG or MetaCyc, so a group may be only a fragment of its pathway.

reaction | equation | compartment | EC | gene rule | PMID
Methylmalonate semialdehyde dehydrogenase  acylating | CoA + NAD+ + S Methylmalonate semialdehyde → CO2 + NADH + Propanoyl-CoA | cytosol | - | - | -
5 deoxyribos 5 ylhomocysteinase | H2O + S-Ribosyl-L-homocysteine → L-Homocysteine + D-Ribose | cytosol | 4.4.1.21 | - | -
Sulfinoalanine decarboxylase | L-Cysteate → CO2 + Taurine | cytosol | 4.1.1.15, 4.1.1.29 | - | -